A KEGG organism pathway
Organism: Legionella pneumophila Corby (Prokaryotes > Bacteria > other Gammaproteobacteria > Legionella)
The steps and any description are KEGG's general ones. This genome's genes are matched to them by orthology.

Interactions and regulation (reference wiring, genes placed by orthology):
* Key: -> activation, -| inhibition, => induced expression, =| repressed expression, --- binding, -+- dissociation, ..> indirect effect, -/- lost interaction, ... state change.
* Lipopolysaccharide is linked to the complex of wzt + wzm (relation type not given)
* Spermidine/Putrescine is linked to the complex of potA + potB + potC + potD (relation type not given)
* Lipoprotein is linked to the complex of LPC_1753 [lolD]/LPC_2446 [lolD] + LPC_1754 [lolC_E_F]/LPC_2445 [lolC_E_F] (relation type not given)
* Lipopolysaccharide is linked to the complex of LPC_2459 [lptB] + LPC_0512 [lptG] + LPC_0511 [lptF] (relation type not given)
* Heme is linked to the complex of ccmA + ccmB + ccmC (relation type not given)
* D-Methionine is linked to the complex of metN + metI + metQ (relation type not given)
* Phospholipid is linked to the complex of ttg2A/LPC_1532 [mlaF] + ttg2B/LPC_1533 [mlaE] + ttg2D + ttg2C/LPC_1531 [mlaD] + rsbV (relation type not given)
* sn-Glycerol 3-phosphate is linked to the complex of ugpC + ugpE + ugpA + ugpB (relation type not given)

Genes:
* potD (LPC_0602): spermidine/putrescine-binding periplasmic protein PotD [K11069]
* potC (LPC_0603): spermidine/putrescine ABC transporter permease protein PotC [K11070]
* potB (LPC_0604): spermidine/putrescine ABC transporter permease protein PotB [K11071]
* potA (LPC_0605): spermidine/putrescine ABC transporter, ATP-binding protein PotA [K11072; EC 7.6.2.11]
* ttg2D (LPC_2451): signal peptide protein, toluene tolerance protein Ttg2D [K07323]
* LPC_1531: ABC transport system periplasmic substrate binding protein [K02067]
* ttg2C (LPC_2452): toluene tolerance protein Ttg2C [K02067]
* LPC_1533: ABC transporter, permease [K02066]
* ttg2B (LPC_2453): toluene tolerance protein Ttg2B [K02066]
* rsbV (LPC_2450): conserved hypothetical protein [K07122]
* LPC_1532: ABC transporter, ATP binding protein [K02065]
* ttg2A (LPC_2454): toluene tolerance ABC transporter, ATP binding protein Ttg2A [K02065]
* ugpB (LPC_1742): glycerol-3-phosphate binding periplasmic protein [K05813]
* ugpA (LPC_1172): sn-glycerol-3-phosphate transmembrane ABC transporter [K05814]
* ugpE (LPC_1171): sn-glycerol-3-phosphate transmembrane ABC transporter [K05815]
* ugpC (LPC_1170): sn-glycerol-3-phosphate transport, ATP binding protein [K05816; EC 7.6.2.10]
* metQ (LPC_1279): D-methionine-binding lipoprotein; 29 kDa immunogenic protein [K02073]
* metI (LPC_1278): ATP binding protein, permease protein [K02072]
* metN (LPC_1277): D-methionine transport ATP binding protein MetN [K02071]
* wzm (LPC_2520): ABC transporter of LPS O-antigen, Wzm [K09690]
* wzt (LPC_2519): ABC transporter of LPS O-antigen, Wzt [K09691; EC 7.5.2.14]
* LPC_1754: lipoprotein ABC transporter [K09808]
* LPC_2445: ABC transporter, permease protein [K09808]
* LPC_1753: ABC transporter, ATP binding protein [K09810; EC 7.6.2.-]
* LPC_2446: ABC transporter, ATP binding protein [K09810; EC 7.6.2.-]
* ccmD (LPC_2436): heme exporter protein CcmD [K02196]
* ccmC (LPC_2437): heme exporter protein CcmC [K02195]
* ccmB (LPC_2438): heme exporter protein CcmB [K02194]
* ccmA (LPC_2439): heme exporter protein CcmA [K02193; EC 7.6.2.5]
* LPC_0511: permease [K07091]
* LPC_0512: permease [K11720]
* LPC_2459: ABC transporter, ATP binding protein [K06861; EC 7.5.2.5]
* ftsX (LPC_0470): cell division ATP transporter FtsX [K09811]
* LPC_0469: hypothetical protein [K09812]
* msbA (LPC_1263): Lipid A export ATP-binding/permease protein MsbA [K11085; EC 7.5.2.6]
* lssB (LPC_0935): toxin secretion ATP binding protein [K12541]

This pathway is ABC transporters - Legionella pneumophila Corby.
KEGG pathway lpc02010
Class: Environmental Information Processing > Membrane transport

The ATP-binding cassette (ABC) transporters form one of the largest known protein families, and are widespread in bacteria, archaea, and eukaryotes. They couple ATP hydrolysis to active transport of a wide variety of substrates such as ions, sugars, lipids, sterols, peptides, proteins, and drugs. The structure of a prokaryotic ABC transporter usually consists of three components; typically two integral membrane proteins each having six transmembrane segments, two peripheral proteins that bind and hydrolyze ATP, and a periplasmic (or lipoprotein) substrate-binding protein. Many of the genes for the three components form operons as in fact observed in many bacterial and archaeal genomes. On the other hand, in a typical eukaryotic ABC transporter, the membrane spanning protein and the ATP-binding protein are fused, forming a multi-domain protein with the membrane-spanning domain (MSD) and the nucleotide-binding domain (NBD).
